Valine, leucine and isoleucine degradation - Pseudomonas atacamensis
KEGG pathway pata00280
Organism: Pseudomonas atacamensis (Prokaryotes > Bacteria > other Gammaproteobacteria > Pseudomonas)
The steps and any description are KEGG's general ones. This genome's genes are matched to them by orthology.
Only part of this genome's gene assignments is listed here.
Class: Metabolism > Amino acid metabolism

[Leucine degradation, leucine => acetoacetate + acetyl-CoA (module M00036, complete in this genome)]
Step 1: L-Leucine <=> 4-Methyl-2-oxopentanoate. Reaction R01090.
Step 2: 4-Methyl-2-oxopentanoate + Enzyme N6-(lipoyl)lysine => [Dihydrolipoyllysine-residue (2-methylpropanoyl)transferase] S-(3-methylbutanoyl)dihydrolipoyllysine. 4-Methyl-2-oxopentanoate + Thiamin diphosphate <=> 3-Methyl-1-hydroxybutyl-ThPP + CO2 (R07601, EC 1.2.4.4). Catalysed by 2-oxoisovalerate dehydrogenase E1 component subunit alpha: JWU58_11105; 2-oxoisovalerate dehydrogenase E1 component subunit beta: JWU58_11100. Then: 3-Methyl-1-hydroxybutyl-ThPP + Enzyme N6-(lipoyl)lysine <=> [Dihydrolipoyllysine-residue (2-methylpropanoyl)transferase] S-(3-methylbutanoyl)dihydrolipoyllysine + Thiamin diphosphate (R07602, EC 1.2.4.4). Catalysed by 2-oxoisovalerate dehydrogenase E1 component subunit alpha: JWU58_11105; 2-oxoisovalerate dehydrogenase E1 component subunit beta: JWU58_11100.
Step 3: [Dihydrolipoyllysine-residue (2-methylpropanoyl)transferase] S-(3-methylbutanoyl)dihydrolipoyllysine => 3-Methylbutanoyl-CoA + Enzyme N6-(dihydrolipoyl)lysine. 3-Methylbutanoyl-CoA + Enzyme N6-(dihydrolipoyl)lysine <=> CoA + [Dihydrolipoyllysine-residue (2-methylpropanoyl)transferase] S-(3-methylbutanoyl)dihydrolipoyllysine (R04097, EC 2.3.1.168). Catalysed by 2-oxoisovalerate dehydrogenase E2 component (dihydrolipoyl transacylase): JWU58_11095.
Step 4: Enzyme N6-(dihydrolipoyl)lysine => Enzyme N6-(lipoyl)lysine. Enzyme N6-(dihydrolipoyl)lysine + NAD+ <=> Enzyme N6-(lipoyl)lysine + NADH + H+ (R07618, EC 1.8.1.4). Catalysed by dihydrolipoyl dehydrogenase: lpdA (JWU58_00785), lpdA (JWU58_11090), lpdA (JWU58_19590).
Step 5: From the product of step 3: 3-Methylbutanoyl-CoA => 3-Methylcrotonyl-CoA. Reaction R04095.
Step 6: 3-Methylcrotonyl-CoA => 3-Methylglutaconyl-CoA. Reaction R04138.
Step 7: 3-Methylglutaconyl-CoA <=> (S)-3-Hydroxy-3-methylglutaryl-CoA. Reaction R02085.
Step 8: (S)-3-Hydroxy-3-methylglutaryl-CoA => Acetoacetate. (S)-3-Hydroxy-3-methylglutaryl-CoA <=> Acetyl-CoA + Acetoacetate (R01360, EC 4.1.3.4). Catalysed by hydroxymethylglutaryl-CoA lyase: JWU58_10450.

[Further reactions]
  3-Methyl-2-oxobutanoic acid + Thiamin diphosphate => 2-Methyl-1-hydroxypropyl-ThPP. 3-Methyl-2-oxobutanoic acid + Thiamin diphosphate <=> 2-Methyl-1-hydroxypropyl-ThPP + CO2 (R07599, EC 1.2.4.4). Catalysed by 2-oxoisovalerate dehydrogenase E1 component subunit alpha: JWU58_11105; 2-oxoisovalerate dehydrogenase E1 component subunit beta: JWU58_11100.
  2-Methyl-1-hydroxypropyl-ThPP + Enzyme N6-(lipoyl)lysine <=> [Dihydrolipoyllysine-residue (2-methylpropanoyl)transferase] S-(2-methylpropanoyl)dihydrolipoyllysine + Thiamin diphosphate (R07600, EC 1.2.4.4). Catalysed by 2-oxoisovalerate dehydrogenase E1 component subunit alpha: JWU58_11105; 2-oxoisovalerate dehydrogenase E1 component subunit beta: JWU58_11100.
  (S)-3-Methyl-2-oxopentanoic acid + Thiamin diphosphate => 2-Methyl-1-hydroxybutyl-ThPP. (S)-3-Methyl-2-oxopentanoic acid + Thiamin diphosphate <=> 2-Methyl-1-hydroxybutyl-ThPP + CO2 (R07603, EC 1.2.4.4). Catalysed by 2-oxoisovalerate dehydrogenase E1 component subunit alpha: JWU58_11105; 2-oxoisovalerate dehydrogenase E1 component subunit beta: JWU58_11100.
  Enzyme N6-(lipoyl)lysine + 2-Methyl-1-hydroxybutyl-ThPP => [Dihydrolipoyllysine-residue (2-methylpropanoyl)transferase] S-(2-methylbutanoyl)dihydrolipoyllysine + Thiamin diphosphate. 2-Methyl-1-hydroxybutyl-ThPP + Enzyme N6-(lipoyl)lysine <=> [Dihydrolipoyllysine-residue (2-methylpropanoyl)transferase] S-(2-methylbutanoyl)dihydrolipoyllysine + Thiamin diphosphate (R07604, EC 1.2.4.4). Catalysed by 2-oxoisovalerate dehydrogenase E1 component subunit alpha: JWU58_11105; 2-oxoisovalerate dehydrogenase E1 component subunit beta: JWU58_11100.
  [Dihydrolipoyllysine-residue (2-methylpropanoyl)transferase] S-(2-methylbutanoyl)dihydrolipoyllysine => (S)-2-Methylbutanoyl-CoA + Enzyme N6-(dihydrolipoyl)lysine. (S)-2-Methylbutanoyl-CoA + Enzyme N6-(dihydrolipoyl)lysine <=> CoA + [Dihydrolipoyllysine-residue (2-methylpropanoyl)transferase] S-(2-methylbutanoyl)dihydrolipoyllysine (R03174, EC 2.3.1.168). Catalysed by 2-oxoisovalerate dehydrogenase E2 component (dihydrolipoyl transacylase): JWU58_11095.
  (S)-2-Methylbutanoyl-CoA => 2-Methylbut-2-enoyl-CoA. (S)-2-Methylbutanoyl-CoA + Acceptor <=> 2-Methylbut-2-enoyl-CoA + Reduced acceptor (R03172, EC 1.3.8.1). Catalysed by butyryl-CoA dehydrogenase: JWU58_13660.
  2-Methylbut-2-enoyl-CoA => (2S,3S)-3-Hydroxy-2-methylbutanoyl-CoA. (2S,3S)-3-Hydroxy-2-methylbutanoyl-CoA <=> 2-Methylbut-2-enoyl-CoA + H2O (R04204, EC 4.2.1.17). Catalysed by enoyl-CoA hydratase: JWU58_13655; 3-hydroxyacyl-CoA dehydrogenase / enoyl-CoA hydratase / 3-hydroxybutyryl-CoA epimerase: JWU58_18700; 3-hydroxyacyl-CoA dehydrogenase / enoyl-CoA hydratase / 3-hydroxybutyryl-CoA epimerase / enoyl-CoA isomerase: fadB (JWU58_09415).
  (2S,3S)-3-Hydroxy-2-methylbutanoyl-CoA <=> 2-Methylacetoacetyl-CoA. (2S,3S)-3-Hydroxy-2-methylbutanoyl-CoA + NAD+ <=> 2-Methylacetoacetyl-CoA + NADH + H+ (R04203, EC 1.1.1.35). Catalysed by 3-hydroxyacyl-CoA dehydrogenase / enoyl-CoA hydratase / 3-hydroxybutyryl-CoA epimerase: JWU58_18700; 3-hydroxyacyl-CoA dehydrogenase / enoyl-CoA hydratase / 3-hydroxybutyryl-CoA epimerase / enoyl-CoA isomerase: fadB.
  2-Methylacetoacetyl-CoA => Propanoyl-CoA + Acetyl-CoA. Propanoyl-CoA + Acetyl-CoA <=> CoA + 2-Methylacetoacetyl-CoA (R00927, EC 2.3.1.16). Catalysed by acetyl-CoA acyltransferase: fadA (JWU58_09420).
  Acetyl-CoA <=> Acetoacetyl-CoA. 2 Acetyl-CoA <=> CoA + Acetoacetyl-CoA (R00238, EC 2.3.1.16, 2.3.1.9). Catalysed by acetyl-CoA C-acetyltransferase: JWU58_13665, JWU58_16795, JWU58_18705, JWU58_24110; acetyl-CoA acyltransferase: fadA.
  [Dihydrolipoyllysine-residue (2-methylpropanoyl)transferase] S-(2-methylpropanoyl)dihydrolipoyllysine => 2-Methylpropanoyl-CoA + Enzyme N6-(dihydrolipoyl)lysine. 2-Methylpropanoyl-CoA + Enzyme N6-(dihydrolipoyl)lysine <=> CoA + [Dihydrolipoyllysine-residue (2-methylpropanoyl)transferase] S-(2-methylpropanoyl)dihydrolipoyllysine (R02662, EC 2.3.1.168). Catalysed by 2-oxoisovalerate dehydrogenase E2 component (dihydrolipoyl transacylase): JWU58_11095.
  2-Methylpropanoyl-CoA => 2-Methylprop-2-enoyl-CoA. 2-Methylpropanoyl-CoA + Acceptor <=> 2-Methylprop-2-enoyl-CoA + Reduced acceptor (R02661, EC 1.3.8.1). Catalysed by butyryl-CoA dehydrogenase: JWU58_13660.
  2-Methylprop-2-enoyl-CoA => (S)-3-Hydroxyisobutyryl-CoA. 2-Methylprop-2-enoyl-CoA + H2O <=> (S)-3-Hydroxyisobutyryl-CoA (R04224, EC 4.2.1.17). Catalysed by enoyl-CoA hydratase: JWU58_13655; 3-hydroxyacyl-CoA dehydrogenase / enoyl-CoA hydratase / 3-hydroxybutyryl-CoA epimerase: JWU58_18700; 3-hydroxyacyl-CoA dehydrogenase / enoyl-CoA hydratase / 3-hydroxybutyryl-CoA epimerase / enoyl-CoA isomerase: fadB.
  (S)-3-Hydroxyisobutyrate <=> (S)-Methylmalonate semialdehyde. (S)-3-Hydroxyisobutyrate + NAD+ <=> (S)-Methylmalonate semialdehyde + NADH + H+ (R05066, EC 1.1.1.31). Catalysed by 3-hydroxyisobutyrate dehydrogenase: mmsB (JWU58_23900).
  3-Methylcrotonyl-CoA <=> 3-Hydroxyisovaleryl-CoA. 3-Hydroxyisovaleryl-CoA <=> 3-Methylcrotonyl-CoA + H2O (R04137, EC 4.2.1.17). Catalysed by enoyl-CoA hydratase: JWU58_13655; 3-hydroxyacyl-CoA dehydrogenase / enoyl-CoA hydratase / 3-hydroxybutyryl-CoA epimerase: JWU58_18700; 3-hydroxyacyl-CoA dehydrogenase / enoyl-CoA hydratase / 3-hydroxybutyryl-CoA epimerase / enoyl-CoA isomerase: fadB.
  Acetoacetate <=> Acetoacetyl-CoA. Succinyl-CoA + Acetoacetate <=> Succinate + Acetoacetyl-CoA (R00410, EC 2.8.3.5). Catalysed by 3-oxoacid CoA-transferase subunit B: JWU58_16790.
  2-Methyl-3-oxopropanoate => Propanoyl-CoA. 2-Methyl-3-oxopropanoate + CoA + NAD+ <=> Propanoyl-CoA + CO2 + NADH + H+ (R00922, EC 1.2.1.27). Catalysed by malonate-semialdehyde dehydrogenase (acetylating) / methylmalonate-semialdehyde dehydrogenase: JWU58_23905, JWU58_23970.
  L-3-Aminoisobutanoate <=> (S)-Methylmalonate semialdehyde. L-Alanine + (S)-Methylmalonate semialdehyde <=> Pyruvate + L-3-Aminoisobutanoate (R04187, EC 2.6.1.18). Catalysed by beta-alanine--pyruvate transaminase: JWU58_23975.

[Modules complete in this genome]
  Leucine degradation, leucine => acetoacetate + acetyl-CoA (M00036)
